Pathway: Streptomycin biosynthesis - Petrimonas mucosa
KEGG pathway pmuc00521
Organism: Petrimonas mucosa (Prokaryotes > Bacteria > Bacteroidota > Petrimonas)
Derived from the reference map by orthology, which does not show that the pathway is active here.
Class: Metabolism > Biosynthesis of other secondary metabolites

[dTDP-L-Rha biosynthesis, Glc-1P => dTDP-L-Rha (module M00793, complete in this genome)]
1) D-Glucose 1-phosphate => dTDP-glucose. dTTP + D-Glucose 1-phosphate <=> Diphosphate + dTDP-glucose (R02328, EC 2.7.7.24). Catalysed by glucose-1-phosphate thymidylyltransferase: rmlA1 (ING2E5A_2814).
2) dTDP-glucose => dTDP-4-oxo-6-deoxy-D-glucose. dTDP-glucose <=> dTDP-4-oxo-6-deoxy-D-glucose + H2O (R06513, EC 4.2.1.46). Catalysed by dTDP-glucose 4,6-dehydratase: rfbB1 (ING2E5A_2816).
3) dTDP-4-oxo-6-deoxy-D-glucose <=> dTDP-4-dehydro-beta-L-rhamnose (R06514, EC 5.1.3.13). Catalysed by dTDP-4-dehydrorhamnose 3,5-epimerase: rmlC (ING2E5A_2815).
4) dTDP-4-dehydro-beta-L-rhamnose => dTDP-L-rhamnose. dTDP-L-rhamnose + NADP+ <=> dTDP-4-dehydro-beta-L-rhamnose + NADPH + H+ (R02777, EC 1.1.1.133). Catalysed by dTDP-4-dehydrorhamnose reductase: rmlD (ING2E5A_1348).

[Further reactions]
* D-Glucose 1-phosphate <=> D-Glucose 6-phosphate (R08639, EC 5.4.2.2). Catalysed by phosphoglucomutase: pgcA (ING2E5A_1222).
* 1D-myo-Inositol 3-phosphate => myo-Inositol. 1D-myo-Inositol 3-phosphate + H2O <=> myo-Inositol + Orthophosphate (R01187, EC 3.1.3.25). Catalysed by myo-inositol-1(or 4)-monophosphatase: suhB (ING2E5A_2316).
* D-Glucose => D-Glucose 6-phosphate. ATP + D-Glucose <=> ADP + D-Glucose 6-phosphate (R00299, EC 2.7.1.2). Catalysed by glucokinase: glcK1 (ING2E5A_0340), glcK3 (ING2E5A_1496), glcK5 (ING2E5A_1807), ING2E5A_1977.

[Modules complete in this genome]
* dTDP-L-Rha biosynthesis, Glc-1P => dTDP-L-Rha (M00793)
